MapMan bin: Cell wall organisation > cellulose > cellulose-hemicellulose network assembly > regulatory protein (COB)
Species: Brassica rapa
Database: MapMan bin assignment (PLAZA 5.0)
Identifier: 21.1.2.2
Parent bin: Cell wall organisation > cellulose > cellulose-hemicellulose network assembly

Genes assigned to this bin (19):
- BraA03t13790Z
- BraA08t35345Z
- BraA02t05283Z
- BraA02t09075Z
- BraA06t23856Z
- BraA02t08679Z
- BraA09t36112Z
- BraA10t44402Z
- BraA06t26896Z
- BraA05t23152Z
- BraA01t01780Z
- BraA08t34009Z
- BraA01t03522Z
- BraA01t02060Z
- BraA03t13787Z
- BraA03t10048Z
- BraA03t13336Z
- BraA09t36364Z
- BraA01t03797Z
